Pantothenate biosynthesis III

Organism: Amborella trichopoda
Source: Plant Reactome R-ATR-1119568; GO: pantothenate biosynthetic process (GO:0015940)

Inferred computationally, by protein orthology, from the curated rice pathway; names of forms and residue numbers follow that pathway's proteins.

Parent pathway: Cofactor biosyntheses

Steps:

(1) pantoyl lactone+beta-alanine->pantothenate
Equation: pantoyl lactone + b-Ala → PanK
Takes place in: cytosol
Catalysed by: PANC, pantoate-beta-alanine ligase activity (EC 6.3.2.1)
Where:
  pantoyl lactone = (R)-pantolactone
  b-Ala = beta-alanine zwitterion
  PanK = (R)-pantothenate
Leads on, in another pathway, to: Pantothenate kinase (in Pantothenate and coenzyme A biosynthesis III)

Members (1): PANC